Cellular respiration > oxidative phosphorylation > ATP synthase complex > assembly > chaperone (ATP12)
Musa acuminata, MapMan bin assignment (PLAZA 5.0)

Identifier: 2.4.6.3.3
Parent bin: Cellular respiration > oxidative phosphorylation > ATP synthase complex > assembly

Genes assigned to this bin (1):
- Ma10_g12810
